Nucleotide metabolism > pyrimidines > de novo biosynthesis > UMP synthase
Trifolium pratense, MapMan bin assignment (PLAZA 5.0)

Identifier: 6.2.1.5
Parent bin: Nucleotide metabolism > pyrimidines > de novo biosynthesis

Genes assigned to this bin (2):
- TPR.G17794
- TPR.G36892
